One subsystem of EMBL GEMs Gordonia rhizosphera NBRC 16068, a genome-scale metabolic model of Gordonia rhizosphera NBRC 16068: 7 reactions and 3 genes.
The model file names no subsystems; reactions are grouped by the subsystem or pathway that their identifiers have in BiGG, VMH, KEGG or MetaCyc, so a group may be only a fragment of its pathway.

1. D-alanine-D-alanine dipeptidase, EC 3.4.13.22
   D-Alanyl-D-alanine + H2O → 2 D-Alanine  (cytosol)
   Genes: WP_006329291.1 or WP_083877160.1

2. Murein D,D-endopeptidase (murein5px4p) (periplasm)
   H2O + Two disacharide linked murein units, pentapeptide crosslinked tetrapeptide (A2pm->D-ala) (middle of chain) → Two linked disacharide pentapeptide and tetrapeptide murein units (uncrosslinked, middle of chain)  (periplasm)
   Genes: WP_040529462.1

3. Murein D,D-endopeptidase (murein4px4px4p) (periplasm)
   H2O + Three disacharide linked murein units (tetrapeptide crosslinked tetrapeptide (A2pm->D-ala) & tetrapeptide corsslinked tetrapeptide (A2pm->D-ala)) (middle of chain) → Three disacharide linked murein units (tetrapeptide crosslinked tetrapeptide (A2pm->D-ala), one uncrosslinked tetrapaptide) (middle of chain)  (periplasm)
   Genes: WP_040529462.1

4. Murein lytic transglycosylase (murein4px4p4p) (periplasm)
   Three disacharide linked murein units (tetrapeptide crosslinked tetrapeptide (A2pm->D-ala), one uncrosslinked tetrapaptide) (middle of chain) → N-Acetyl-D-glucosamine(anhydrous)N-Acetylmuramyl-tetrapeptide + Two disacharide linked murein units, tetrapeptide corsslinked tetrapeptide (A2pm->D-ala) (middle of chain)  (periplasm)

5. N-Acetyl-D-glucosamine(anhydrous)N-Acetylmuramyl-tetrapeptide amidase (periplasm)
   N-Acetyl-D-glucosamine(anhydrous)N-Acetylmuramyl-tetrapeptide + H2O → L-alanine-D-glutamate-meso-2,6-diaminoheptanedioate-D-alanine + N-Acetyl-D-glucosamine(anhydrous)N-Acetylmuramic acid  (periplasm)

6. Murein D,D-endopeptidase (murein4px4p) (periplasm)
   H2O + Two disacharide linked murein units, tetrapeptide corsslinked tetrapeptide (A2pm->D-ala) (middle of chain) → Two linked disacharide tetrapeptide murein units (uncrosslinked, middle of chain)  (periplasm)
   Genes: WP_040529462.1

7. Murein lytic transglycosylase (murein4p4p) (periplasm)
   Two linked disacharide tetrapeptide murein units (uncrosslinked, middle of chain) → 2 N-Acetyl-D-glucosamine(anhydrous)N-Acetylmuramyl-tetrapeptide  (periplasm)

Subsystem: Murein Recycling